Viral life cycle - HIV-1 - Meiothermus taiwanensis
KEGG pathway mtai03250
Organism: Meiothermus taiwanensis (Prokaryotes > Bacteria > Deinococcota > Meiothermus)
Genes are placed on KEGG's reference pathway by orthology. The organism may not use every step.
Class: Genetic Information Processing > Information processing in viruses

Genes:
* Mtai_v1c03100: peptidyl-prolyl cis-trans isomerase cyclophilin type [K03767; EC 5.2.1.8]
